Pathway: Viral life cycle - HIV-1 - Brochothrix thermosphacta
KEGG pathway bths03250
Organism: Brochothrix thermosphacta (Prokaryotes > Bacteria > Bacilli > Brochothrix)
Derived from the reference map by orthology, which does not show that the pathway is active here.
Class: Genetic Information Processing > Information processing in viruses

Genes:
  CNY62_12200: peptidylprolyl isomerase [K03767; EC 5.2.1.8]
